Organism: Corynebacterium qintianiae. Proteins placed by automatic annotation (unreviewed entries).

Sub-pathway: 2-oxobutanoate from L-threonine
Step 1 of 1: threonine ammonia-lyase (EC 4.3.1.19). Genes: ilvA (G7Y29_07155, A0A7T0KLL4)
  L-threonine = 2-oxobutanoate + NH4(+) [RHEA:22108]

Sub-pathway: L-isoleucine from 2-oxobutanoate
Step 1 of 4: acetolactate synthase (EC 2.2.1.6). Genes: ilvN (G7Y29_04560, A0A7T0KPG7), G7Y29_04555 (A0A7T0KPL8)
  2 pyruvate + H(+) = (2S)-2-acetolactate + CO2 [RHEA:25249]
Step 2 of 4: ketol-acid reductoisomerase (NADP(+)) (EC 1.1.1.86); ketol-acid reductoisomerase [NAD(P)(+)] (EC 1.1.1.383). Genes: ilvC (G7Y29_04565, A0A7T0PGH7)
  (2R)-2,3-dihydroxy-3-methylbutanoate + NADP(+) = (2S)-2-acetolactate + NADPH + H(+) [RHEA:22068]
  (2R,3R)-2,3-dihydroxy-3-methylpentanoate + NADP(+) = (S)-2-ethyl-2-hydroxy-3-oxobutanoate + NADPH + H(+) [RHEA:13493]
Step 3 of 4: dihydroxy-acid dehydratase (EC 4.2.1.9). Genes: ilvD (G7Y29_04540, A0A7T0KP17)
  (2R,3R)-2,3-dihydroxy-3-methylpentanoate = (S)-3-methyl-2-oxopentanoate + H2O [RHEA:27694]
  (2R)-2,3-dihydroxy-3-methylbutanoate = 3-methyl-2-oxobutanoate + H2O [RHEA:24809]
Step 4 of 4: branched-chain-amino-acid transaminase (EC 2.6.1.42). Genes: G7Y29_07460 (A0A7T0PFC8)
  L-isoleucine + 2-oxoglutarate = (S)-3-methyl-2-oxopentanoate + L-glutamate [RHEA:24801]
  L-valine + 2-oxoglutarate = 3-methyl-2-oxobutanoate + L-glutamate [RHEA:24813]
  L-leucine + 2-oxoglutarate = 4-methyl-2-oxopentanoate + L-glutamate [RHEA:18321]

Pathway: L-isoleucine biosynthesis (amino-acid biosynthesis) in Corynebacterium qintianiae.
